MapMan bin: RNA biosynthesis > organelle machinery > RNA polymerase activities > plastid-encoded RNA polymerase (PEP) complex > core components > core component RpoA
Species: Solanum tuberosum
Database: MapMan bin assignment (PLAZA 5.0)
Identifier: 15.6.1.2.1.1
Parent bin: RNA biosynthesis > organelle machinery > RNA polymerase activities > plastid-encoded RNA polymerase (PEP) complex > core components

Genes assigned to this bin (3):
- PGSC0003DMG400002472
- PGSC0003DMG400003335
- rpoA (RNA polymerase alpha subunit)
